Pathway: Pentose and glucuronate interconversions - Afipia carboxidovorans OM4
KEGG pathway oco00040
Organism: Afipia carboxidovorans OM4 (Prokaryotes > Bacteria > Alphaproteobacteria > Afipia)
Derived from the reference map by orthology, which does not show that the pathway is active here.
Class: Metabolism > Carbohydrate metabolism

[Reactions]
- UDP-glucose <=> UDP-glucuronate. UDP-glucose + H2O + 2 NAD+ <=> UDP-glucuronate + 2 NADH + 2 H+ (R00286, EC 1.1.1.22). Catalysed by UDPglucose 6-dehydrogenase: rkpK1 (OCA4_c05760), rkpK2 (OCA4_c19060).
- D-Glucose 1-phosphate => UDP-glucose. UTP + D-Glucose 1-phosphate <=> Diphosphate + UDP-glucose (R00289, EC 2.7.7.9). Catalysed by UTP--glucose-1-phosphate uridylyltransferase: galU (OCA4_c29700).
- D-Ribulose 5-phosphate <=> D-Xylulose 5-phosphate (R01529, EC 5.1.3.1). Catalysed by ribulose-phosphate 3-epimerase: rpe (OCA4_c25230), cbbE (OCA4_pHCG3B00500).
- D-Ribulose 1-phosphate <=> Glycerone phosphate + Glycolaldehyde (R12696, EC 4.1.2.17). Catalysed by L-fuculose-phosphate aldolase: OCA4_c31890.

[Compounds on the reference map, across all species]
Pyruvate; 2-Oxoglutarate; UDP-glucose; D-Glucose 1-phosphate; Glycerone phosphate; Glycerol; UDP-glucuronate; D-Xylose; D-Glucuronate; D-Ribulose 5-phosphate; 2-Dehydro-3-deoxy-D-gluconate; D-Arabinose; D-Xylulose 5-phosphate; L-Arabinose; Glycolaldehyde; D-Ribulose; D-Xylulose; L-Xylulose; D-Galacturonate; Xylitol; 2,5-Dioxopentanoate; Pectate; Ribitol; D-Lyxose; D-Xylonate; L-Ribulose; D-Mannonate; L-Arabitol; D-Tagaturonate; 3-Dehydro-L-gulonate; Pectin; CDP-ribitol; L-Gulonate; D-Altronate; D-Fructuronate; D-Ribitol 5-phosphate; L-Ribulose 5-phosphate; L-Lyxose; D-Arabitol; D-Xylonolactone; Digalacturonate; L-Glyceraldehyde; D-Xylono-1,4-lactone; beta-D-Glucuronoside; L-Xylulose 5-phosphate; 2-Dehydro-3-deoxy-D-xylonate; 5-Dehydro-4-deoxy-D-glucuronate; (4S)-4,6-Dihydroxy-2,5-dioxohexanoate; (4R,5S)-4,5,6-Trihydroxy-2,3-dioxohexanoate; D-Glucuronate 1-phosphate; L-Xylonate; L-Lyxonate; 4-(4-Deoxy-alpha-D-gluc-4-enuronosyl)-D-galacturonate; L-Xylulose 1-phosphate; 3-Dehydro-L-gulonate 6-phosphate; L-Galactonate; 2-Dehydro-3-deoxy-L-galactonate; D-Ribulose 1-phosphate; 4-Deoxy-L-threo-hex-4-enopyranuronate

[Related pathways]
- Glycolysis / Gluconeogenesis; Citrate cycle (TCA cycle); Pentose phosphate pathway; Galactose metabolism; Ascorbate and aldarate metabolism; Starch and sucrose metabolism; Amino sugar and nucleotide sugar metabolism; Glycerolipid metabolism; Inositol phosphate metabolism; Riboflavin metabolism
